Pathway: Nicotinate and nicotinamide metabolism - Pseudoduganella umbonata
KEGG pathway mum00760
Organism: Pseudoduganella umbonata (Prokaryotes > Bacteria > Betaproteobacteria > Pseudoduganella)
The steps and any description are KEGG's general ones. This genome's genes are matched to them by orthology.
Class: Metabolism > Metabolism of cofactors and vitamins

## NAD biosynthesis, aspartate => quinolinate => NAD (module M00115, complete in this genome)
Step 1: L-Aspartate => Iminoaspartate. L-Aspartate + Oxygen <=> Iminoaspartate + Hydrogen peroxide (R00481, EC 1.4.3.16). Catalysed by L-aspartate oxidase: nadB (FCL38_06345). Alternatively: L-Aspartate + NAD+ <=> Iminoaspartate + NADH + H+ (R07410, EC 1.4.1.21). Catalysed by aspartate dehydrogenase: FCL38_03855. Alternatively: L-Aspartate + NADP+ <=> Iminoaspartate + NADPH + H+ (R07407, EC 1.4.1.21). Catalysed by aspartate dehydrogenase: FCL38_03855.
Step 2: Iminoaspartate => Quinolinate. Quinolinate + 2 H2O + Orthophosphate <=> Iminoaspartate + Glycerone phosphate (R04292, EC 2.5.1.72). Catalysed by quinolinate synthase: nadA (FCL38_04725).
Step 3: Quinolinate => Nicotinate D-ribonucleotide. Nicotinate D-ribonucleotide + Diphosphate + CO2 <=> Quinolinate + 5-Phospho-alpha-D-ribose 1-diphosphate (R03348, EC 2.4.2.19). Catalysed by nicotinate-nucleotide pyrophosphorylase (carboxylating): FCL38_04730.
Step 4: Nicotinate D-ribonucleotide <=> Deamino-NAD+. ATP + Nicotinate D-ribonucleotide <=> Diphosphate + Deamino-NAD+ (R03005, EC 2.7.7.18). Catalysed by nicotinate-nucleotide adenylyltransferase: FCL38_15440.
Step 5: Deamino-NAD+ => NAD+. ATP + Deamino-NAD+ + L-Glutamine + H2O <=> AMP + Diphosphate + NAD+ + L-Glutamate (R00257, EC 6.3.5.1). Catalysed by NAD+ synthase (glutamine-hydrolysing): FCL38_30140.

## Further reactions
Succinate semialdehyde => Succinate. Succinate semialdehyde + NAD+ + H2O <=> Succinate + NADH + H+ (R00713, EC 1.2.1.16). Catalysed by succinate-semialdehyde dehydrogenase / glutarate-semialdehyde dehydrogenase: FCL38_10505.
Succinate semialdehyde => Succinate. Succinate semialdehyde + NADP+ + H2O <=> Succinate + NADPH + H+ (R00714, EC 1.2.1.16, 1.2.1.79). Catalysed by succinate-semialdehyde dehydrogenase / glutarate-semialdehyde dehydrogenase: FCL38_10505.
Nicotinate D-ribonucleotide <=> Nicotinate. Nicotinate D-ribonucleotide + Diphosphate + ADP + Orthophosphate <=> Nicotinate + 5-Phospho-alpha-D-ribose 1-diphosphate + ATP + H2O + H+ (R01724, EC 6.3.4.21). Catalysed by nicotinate phosphoribosyltransferase: pncB (FCL38_27575).
Nicotinate D-ribonucleotide => Nicotinate D-ribonucleoside. Nicotinate D-ribonucleotide + H2O <=> Nicotinate D-ribonucleoside + Orthophosphate (R03346, EC 3.1.3.5). Catalysed by 5'-nucleotidase: FCL38_25840; 5'/3'-nucleotidase: surE (FCL38_12620).
Nicotinate D-ribonucleoside <=> Nicotinate. Nicotinate D-ribonucleoside + Orthophosphate <=> Nicotinate + alpha-D-Ribose 1-phosphate + H+ (R02295, EC 2.4.2.1). Catalysed by purine-nucleoside phosphorylase: xapA (FCL38_25905).
Deamino-NAD+ => Nicotinate D-ribonucleotide. Deamino-NAD+ + H2O <=> AMP + Nicotinate D-ribonucleotide (R03004, EC 3.6.1.22). Catalysed by NAD+ diphosphatase: nudC (FCL38_19070).
Nicotinamide => Nicotinate. Nicotinamide + H2O <=> Nicotinate + Ammonia (R01268, EC 3.5.1.19). Catalysed by nicotinamidase/pyrazinamidase: FCL38_27570.
NAD+ => Nicotinamide D-ribonucleotide. NAD+ + H2O <=> AMP + Nicotinamide D-ribonucleotide (R00103, EC 3.6.1.22). Catalysed by NAD+ diphosphatase: nudC.
Nicotinamide D-ribonucleotide <=> NAD+. ATP + Nicotinamide D-ribonucleotide <=> Diphosphate + NAD+ (R00137, EC 2.7.7.18). Catalysed by nicotinate-nucleotide adenylyltransferase: FCL38_15440.
NAD+ => NADP+. ATP + NAD+ <=> ADP + NADP+ (R00104, EC 2.7.1.23). Catalysed by NAD+ kinase: FCL38_17800.
NAD+ <=> NADP+. NADPH + NAD+ + H+ <=> NADP+ + NADH + H+ (R13176, EC 7.1.1.1). Catalysed by proton-translocating NAD(P)+ transhydrogenase subunit alpha: FCL38_18215, FCL38_18220; proton-translocating NAD(P)+ transhydrogenase subunit beta: FCL38_18210.
Nicotinamide D-ribonucleotide => Nicotinate D-ribonucleotide. Nicotinamide D-ribonucleotide + H2O <=> Nicotinate D-ribonucleotide + Ammonia (R02322, EC 3.5.1.42). Catalysed by nicotinamide-nucleotide amidase: FCL38_17400.
Nicotinamide D-ribonucleotide => Nicotinamide-beta-riboside. Nicotinamide D-ribonucleotide + H2O <=> Nicotinamide-beta-riboside + Orthophosphate (R02323, EC 3.1.3.5). Catalysed by 5'-nucleotidase: FCL38_25840; 5'/3'-nucleotidase: surE.
Nicotinamide-beta-riboside <=> Nicotinamide. Nicotinamide-beta-riboside + Orthophosphate <=> Nicotinamide + alpha-D-Ribose 1-phosphate (R02294, EC 2.4.2.1). Catalysed by purine-nucleoside phosphorylase: xapA.

## Compounds on the reference map, across all species
NAD+; NADP+; Pyruvate; Succinate; L-Aspartate; Glycerone phosphate; Fumarate; Nicotinamide; Propanoate; Succinate semialdehyde; Nicotinate; 4-Aminobutanoate; Nicotinamide D-ribonucleotide; Nicotine; Deamino-NAD+; 2,3-Dimethylmaleate; 6-Hydroxynicotinate; (S)-6-Hydroxynicotine; 2,5-Dihydroxypyridine; Nicotinate D-ribonucleotide; 6-Hydroxypseudooxynicotine; Maleic acid; Maleamate; Methylitaconate; 1-Methylnicotinamide; 2-Methyleneglutarate; (R)-6-Hydroxynicotine; 2,6-Dihydroxypyridine; Nicotinamide-beta-riboside; 2,3,6-Trihydroxypyridine; (2R,3S)-2,3-Dimethylmalate; Quinolinate; 6-Oxo-1,4,5,6-tetrahydronicotinate; Nicotinurate; Iminoaspartate; Nicotinate D-ribonucleoside; N1-Methyl-2-pyridone-5-carboxamide; N1-Methyl-4-pyridone-5-carboxamide; 1-Methylpyrrolinium; 2,6-Dihydroxynicotinate; 2,6-Dihydroxypseudooxynicotine; 4-Methylaminobutyrate; 2,6-Dihydroxy-N-methylmyosmine; Blue pigment; 2-Formylglutarate; (R)-Nicotine; (S)-2-(Hydroxymethyl)glutarate; N-Formylmaleamic acid; 4-Oxo-1-(3-pyridyl)-1-butanone; 3-Succinoylpyridine; 6-Hydroxy-3-succinoylpyridine; Pseudooxynicotine; 3,3'-Bipyridine-2,2',5,5',6,6'-hexol; 5-(N-Methyl-4,5-dihydro-1H-pyrrol-2-yl)pyridin-2-ol; N-Methylmyosmine

## Modules complete in this genome
NAD biosynthesis, aspartate => quinolinate => NAD (M00115)

## Related pathways
Citrate cycle (TCA cycle); Alanine, aspartate and glutamate metabolism; Tryptophan metabolism; Pyruvate metabolism; C5-Branched dibasic acid metabolism
